Organism: Mesorhizobium delmotii. Proteins placed by automatic annotation (unreviewed entries).

Sub-pathway: L-homocysteine from S-adenosyl-L-homocysteine
Step 1 of 1: adenosylhomocysteinase (EC 3.13.2.1). Genes: ahcY (BQ8482_110414, A0A2P9ABK6)
  S-adenosyl-L-homocysteine + H2O = L-homocysteine + adenosine [RHEA:21708]

Pathway: L-homocysteine biosynthesis (amino-acid biosynthesis) in Mesorhizobium delmotii.
